Organism: Oropetium thomaeum
Source: MapMan bin assignment (PLAZA 5.0)

Genes assigned to this bin (1):
- Ot_Chr4_g00983

MapMan bin: Lipid metabolism > glycerolipid biosynthesis > diacylglycerol > phosphatidate phosphatase (LPP-gamma)
Identifier: 5.2.2.3
Parent bin: Lipid metabolism > glycerolipid biosynthesis > diacylglycerol
